External stimuli response > pathogen > defense mechanisms > systemic acquired resistance (SAR) > pipecolic acid metabolism
Aquilegia oxysepala, MapMan bin assignment (PLAZA 5.0)

Identifier: 26.9.3.1.5
Parent bin: External stimuli response > pathogen > defense mechanisms > systemic acquired resistance (SAR)
Child terms with annotated genes: External stimuli response > pathogen > defense mechanisms > systemic acquired resistance (SAR) > pipecolic acid metabolism > cyclodeaminase (SARD4) (3); External stimuli response > pathogen > defense mechanisms > systemic acquired resistance (SAR) > pipecolic acid metabolism > pipecolate N-hydroxylase (FMO1) (1); External stimuli response > pathogen > defense mechanisms > systemic acquired resistance (SAR) > pipecolic acid metabolism > pipecolate oxidase (SOX) (1)

External stimuli response > pathogen > defense mechanisms > systemic acquired resistance (SAR) > pipecolic acid metabolism > cyclodeaminase (SARD4) (3):
Aqoxy5G00658, Aqoxy5G00661, Aqoxy5G00666

External stimuli response > pathogen > defense mechanisms > systemic acquired resistance (SAR) > pipecolic acid metabolism > pipecolate N-hydroxylase (FMO1) (1):
Aqoxy7G04131

External stimuli response > pathogen > defense mechanisms > systemic acquired resistance (SAR) > pipecolic acid metabolism > pipecolate oxidase (SOX) (1):
Aqoxy7G02848
